Carbohydrates and related molecules in Nocardiopsis salina YIM 90010
Subsystem of EMBL GEMs Nocardiopsis salina YIM 90010, a genome-scale metabolic model of Nocardiopsis salina YIM 90010. It holds 11 reactions and 8 genes.
The model file names no subsystems; reactions are grouped by the subsystem or pathway that their identifiers have in BiGG, VMH, KEGG or MetaCyc, so a group may be only a fragment of its pathway.

- Starch -> Dextrin in the extracellular space. Alpha amylase (EC 3.2.1.1), encoded by WP_017614304.1.
- H2O + NAD+ + Propanal -> 2 H+ + NADH + Propionate (n-C3:0) in the cytosol. Aldehyde dehydrogenase  propanal  NAD, encoded by WP_017616222.1 or WP_026118469.1.
- H2O + NAD+ + Aminoacetaldehyde -> Glycine + H+ + NADH in the cytosol. Aldehyde dehydrogenase  aminoacetaldehyde  NAD, encoded by WP_017616222.1 or WP_026118469.1.
- H2O + NAD+ + Hexanal -> 2 H+ + Hexanoate (n-C6:0) + NADH in the cytosol. Aldehyde dehydrogenase  hexanal  NAD (EC 1.2.1.3, 1.2.1.36, 1.2.1.48), encoded by WP_017616222.1 or WP_026118469.1.
- L-Arabinose + H+ + NADPH <-> NADP+ + L Arabinitol in the cytosol. Arabinose reductase (EC 1.1.1.2, 1.1.1.21), encoded by WP_017612065.1 or WP_017612347.1.
- 2 Glyoxylate + H+ -> CO2 + 2 Hydroxy 3 oxopropanoate in the cytosol. Glyoxalate carboligase (EC 4.1.1.47), encoded by WP_017614600.1.
- (R)-Glycerate + NAD+ <-> H+ + NADH + 2 Hydroxy 3 oxopropanoate in the cytosol. 2 hydroxy 3 oxopropionate reductase  NAD (EC 1.1.1, 1.1.1.60), no gene assigned.
- ATP + D Gluconate -> 6-Phospho-D-gluconate + ADP + H+ in the cytosol. Gluconokinase (EC 2.7.1.12), no gene assigned.
- 3 H2O + Alpha L Arabinan -> 3 L-Arabinose in the extracellular space. Alpha N arabinofuranosidase, encoded by WP_017612838.1.
- 2-Methylcitrate <-> Methylisocitrate in the cytosol. Methyl cis aconitase, no gene assigned.
- H+ + L-tartrate -> CO2 + (R)-Glycerate in the cytosol. Tartrate decarboxylase (EC 4.1.1.73), encoded by WP_017612893.1.

Genes: WP_017614304.1, WP_017616222.1, WP_026118469.1, WP_017612065.1, WP_017612347.1, WP_017614600.1, WP_017612838.1, WP_017612893.1